Organism: Nocardia amikacinitolerans. Proteins placed by automatic annotation (unreviewed entries).

Sub-pathway: D-ribose 5-phosphate from beta-D-ribopyranose
Step 2 of 2: ribokinase (EC 2.7.1.15). Genes: rbsK (SAMN04244553_3455, A0A285LCH0)
  D-ribose + ATP = D-ribose 5-phosphate + ADP + H(+) [RHEA:13697]

Pathway: D-ribose degradation (carbohydrate metabolism) in Nocardia amikacinitolerans.
